Biotin biosynthesis in Luteimonas marina

Class: Cofactor biosynthesis. Proteins placed by automatic annotation (unreviewed entries).

Sub-pathway: 7,8-diaminononanoate from 8-amino-7-oxononanoate (SAM route)
Step 1 of 1: adenosylmethionine--8-amino-7-oxononanoate transaminase (EC 2.6.1.62). Genes: bioA (FQY83_07690, A0A5C5U495)
  (8S)-8-amino-7-oxononanoate + S-adenosyl-L-methionine = S-adenosyl-4-methylsulfanyl-2-oxobutanoate + (7R,8S)-7,8-diammoniononanoate [RHEA:16861]

Sub-pathway: biotin from 7,8-diaminononanoate
Step 1 of 2: dethiobiotin synthase (EC 6.3.3.3). Genes: bioD (FQY83_12570, A0A5C5U0I6)
  (7R,8S)-7,8-diammoniononanoate + CO2 + ATP = (4R,5S)-dethiobiotin + ADP + phosphate + 3 H(+) [RHEA:15805]
Step 2 of 2: biotin synthase (EC 2.8.1.6). Genes: bioB (FQY83_13535, A0A5C5U0U3)
  (4R,5S)-dethiobiotin + (sulfur carrier)-SH + 2 reduced [2Fe-2S]-[ferredoxin] + 2 S-adenosyl-L-methionine = (sulfur carrier)-H + biotin + 2 5'-deoxyadenosine + 2 L-methionine + 2 oxidized [2Fe-2S]-[ferredoxin] [RHEA:22060]

Not placed at a step:
Member: malonyl-[acyl-carrier protein] O-methyltransferase (EC 2.1.1.197). Genes: bioC (FQY83_13515, A0A5C5U0E0)
  malonyl-[ACP] + S-adenosyl-L-methionine = malonyl-[ACP] methyl ester + S-adenosyl-L-homocysteine [RHEA:17105]
Member: 8-amino-7-oxononanoate synthase (EC 2.3.1.47). Genes: bioF (FQY83_13530, A0A5C5U117)
  6-carboxyhexanoyl-[ACP] + L-alanine + H(+) = (8S)-8-amino-7-oxononanoate + holo-[ACP] + CO2 [RHEA:42288]
Member: pimeloyl-[acyl-carrier protein] methyl ester esterase (EC 3.1.1.85). Genes: bioH (FQY83_13520, A0A5C5U0P4)
  6-carboxyhexanoyl-[ACP] methyl ester + H2O = 6-carboxyhexanoyl-[ACP] + methanol + H(+) [RHEA:42700]
